Organism: Dissulfurispira thermophila. Proteins placed by automatic annotation (unreviewed entries).

Sub-pathway: L-homoserine from L-aspartate
Step 1 of 3: aspartate kinase (EC 2.7.2.4). Genes: JZK55_04070 (A0A7G1GYG1)
  L-aspartate + ATP = 4-phospho-L-aspartate + ADP [RHEA:23776]
Step 2 of 3: aspartate-semialdehyde dehydrogenase (EC 1.2.1.11). Genes: asd (JZK55_22870, A0A7G1H3I0)
  L-aspartate 4-semialdehyde + phosphate + NADP(+) = 4-phospho-L-aspartate + NADPH + H(+) [RHEA:24284]
Step 3 of 3: homoserine dehydrogenase (EC 1.1.1.3). Genes: JZK55_03950 (A0A7G1GZX1)
  L-homoserine + NADP(+) = L-aspartate 4-semialdehyde + NADPH + H(+) [RHEA:15761]

Pathway: L-methionine biosynthesis via de novo pathway (amino-acid biosynthesis) in Dissulfurispira thermophila.
